Protoporphyrin-IX biosynthesis in Flavobacterium beibuense

Class: Porphyrin-containing compound metabolism. Proteins placed by automatic annotation (unreviewed entries).

Sub-pathway: 5-aminolevulinate from L-glutamyl-tRNA(Glu)
Step 1 of 2: glutamyl-tRNA reductase (EC 1.2.1.70). Genes: hemA (NU09_1366, A0A444WDF6)
  (S)-4-amino-5-oxopentanoate + tRNA(Glu) + NADP(+) = L-glutamyl-tRNA(Glu) + NADPH + H(+) [RHEA:12344]
Step 2 of 2: glutamate-1-semialdehyde 2,1-aminomutase (EC 5.4.3.8). Genes: hemL (NU09_2522, A0A444W930)
  (S)-4-amino-5-oxopentanoate = 5-aminolevulinate [RHEA:14265]

Sub-pathway: coproporphyrinogen-III from 5-aminolevulinate
Step 1 of 4: porphobilinogen synthase (EC 4.2.1.24). Genes: NU09_1356 (A0A444WDE9)
  2 5-aminolevulinate = porphobilinogen + 2 H2O + H(+) [RHEA:24064]
Step 4 of 4: uroporphyrinogen decarboxylase (EC 4.1.1.37). Genes: hemE (NU09_1361, A0A444WDE5)
  uroporphyrinogen III + 4 H(+) = coproporphyrinogen III + 4 CO2 [RHEA:19865]

Sub-pathway: protoporphyrinogen-IX from coproporphyrinogen-III (AdoMet route)
Step 1 of 1: coproporphyrinogen dehydrogenase (EC 1.3.98.3). Genes: NU09_2078 (A0A444WAZ9)
  coproporphyrinogen III + 2 S-adenosyl-L-methionine = protoporphyrinogen IX + 2 5'-deoxyadenosine + 2 L-methionine + 2 CO2 [RHEA:15425]

Sub-pathway: protoporphyrin-IX from protoporphyrinogen-IX
Step 1 of 1. Genes: NU09_1370 (A0A444WDK9)
  protoporphyrinogen IX + 3 A = protoporphyrin IX + 3 AH2 [RHEA:62000]
